Organism: Enterococcus thailandicus. Proteins placed by automatic annotation (unreviewed entries).

Other members. Genes: A6E74_06290 (A0A179EQZ8), A6E74_06300 (A0A179ES19)

Pathway: isopentenyl diphosphate biosynthesis via mevalonate pathway (isoprenoid biosynthesis) in Enterococcus thailandicus.
